RNA biosynthesis > RNA polymerase II-dependent transcription > RNA polymerase-II phosphorylation/dephosphorylation > CTDK-I protein kinase complex > catalytic component CDKC-1/CTK1
Olea europaea, MapMan bin assignment (PLAZA 5.0)

Identifier: 15.3.2.1.1
Parent bin: RNA biosynthesis > RNA polymerase II-dependent transcription > RNA polymerase-II phosphorylation/dephosphorylation > CTDK-I protein kinase complex

Genes assigned to this bin (3):
- Oeu058844.1
- Oeu015890.1
- Oeu026654.2
